A KEGG organism pathway
Organism: Rickettsiales bacterium Ac37b (Prokaryotes > Bacteria > Alphaproteobacteria > unclassified Rickettsiales)
Projected from a reference pathway through KEGG orthologs, so not all of it need apply to this organism.

## Genes
rpoB (NOVO_02635): DNA-directed RNA polymerase subunit beta [K03043; EC 2.7.7.6]
rpoC (NOVO_02630): DNA-directed RNA polymerase subunit beta' [K03046; EC 2.7.7.6]
rpoA (NOVO_06225): DNA-directed RNA polymerase subunit alpha [K03040; EC 2.7.7.6]
rpoZ (NOVO_00615): DNA-directed RNA polymerase subunit omega [K03060; EC 2.7.7.6]

This pathway is RNA polymerase - Rickettsiales bacterium Ac37b.
KEGG pathway rbt03020
Class: Genetic Information Processing > Transcription
